L-methionine biosynthesis via salvage pathway in Inquilinus limosus

Class: Amino-acid biosynthesis. Proteins placed by automatic annotation (unreviewed entries).

Sub-pathway: L-methionine from S-methyl-5-thio-alpha-D-ribose 1-phosphate
Step 1 of 6: S-methyl-5-thioribose-1-phosphate isomerase (EC 5.3.1.23). Genes: mtnA (BWR60_29765, A0A211ZBX7)
  5-(methylsulfanyl)-alpha-D-ribose 1-phosphate = 5-(methylsulfanyl)-D-ribulose 1-phosphate [RHEA:19989]
Step 2 of 6: methylthioribulose 1-phosphate dehydratase (EC 4.2.1.109). Genes: mtnB (BWR60_24285, A0A211ZGV0)
  5-(methylsulfanyl)-D-ribulose 1-phosphate = 5-methylsulfanyl-2,3-dioxopentyl phosphate + H2O [RHEA:15549]
Step 3 of 6: acireductone synthase (EC 3.1.3.77). Genes: mtnC (BWR60_24315, A0A211ZGX4)
  5-methylsulfanyl-2,3-dioxopentyl phosphate + H2O = 1,2-dihydroxy-5-(methylsulfanyl)pent-1-en-3-one + phosphate [RHEA:21700]
Step 5 of 6: acireductone dioxygenase (Ni(2+)-requiring) (EC 1.13.11.53); acireductone dioxygenase (Fe(2+)-requiring) (EC 1.13.11.54). Genes: mtnD (BWR60_24290, A0A211ZH20)
  1,2-dihydroxy-5-(methylsulfanyl)pent-1-en-3-one + O2 = 3-(methylsulfanyl)propanoate + CO + formate + 2 H(+) [RHEA:14161]
  1,2-dihydroxy-5-(methylsulfanyl)pent-1-en-3-one + O2 = 4-methylsulfanyl-2-oxobutanoate + formate + 2 H(+) [RHEA:24504]

Not placed at a step:
Other members. Genes: BWR60_11285 (A0A211ZPB0)
